Pentose phosphate pathway in Peptostreptococcus CBA3647

Genome GCF_027125355.1 (Clostridia); 4 of 8 orthologous groups present.

- Rpe, Ribulose-5-phosphate 3-epimerase (COG0036; EC 5.1.3.1): O0R46_RS06335 (WP_269310886.1, 218 aa)
- RpiB, Ribose 5-phosphate isomerase B (COG0698; EC 5.3.1.6): O0R46_RS01055 (WP_269311757.1, 146 aa)
- TktA, Transketolase (COG0021; EC 2.2.1.1): O0R46_RS08940 (WP_269311394.1, 663 aa)
- TalB, Transaldolase (COG0176; EC 2.2.1.2): O0R46_RS05290 (WP_269310683.1, 216 aa)
Not found in this genome: Zwf (COG0364), Pgl (COG0363), Gnd (COG0362), RpiA (COG0120)
